# RNA processing > pre-RNA splicing > spliceosome-associated non-snRNP MOS4-associated complex (MAC) > associated components > component Bud31

Organism: Zea mays
Source: MapMan bin assignment (MapMan store resource 537)

Genes assigned to this bin (9):
LOC100191203, LOC100282560, LOC103636462, LOC103645471, LOC109939167, Zm00001d009547, Zm00001d019476, Zm00001d020904, Zm00001d026006

Identifier: 16.1.3.2.9
Parent bin: RNA processing > pre-RNA splicing > spliceosome-associated non-snRNP MOS4-associated complex (MAC) > associated components
